# Two-component system - Pigmentiphaga aceris
KEGG pathway pacr02020
Organism: Pigmentiphaga aceris (Prokaryotes > Bacteria > Betaproteobacteria > Pigmentiphaga)
Genes are placed on KEGG's reference pathway by orthology. The organism may not use every step.
Class: Environmental Information Processing > Signal transduction

[Interactions and regulation (reference wiring, genes placed by orthology)]
* Orthophosphate is linked to phoR (relation type not given).
* phoR activates phoB by phosphorylation.
* Nitrate/Nitrite is linked to FXN63_02470 [narX] (relation type not given).
* FXN63_02470 [narX] activates FXN63_02475 [narL] by phosphorylation.
* FXN63_02475 [narL] induces expression of FXN63_02435 [narG], narH, narJ and narI.
* Potassium cation is linked to FXN63_10660 [envZ] (relation type not given).
* FXN63_10660 [envZ] activates ompR by phosphorylation.
* Copper is linked to FXN63_08155 [cusS]/FXN63_04960 [cusS] (relation type not given).
* FXN63_08155 [cusS]/FXN63_04960 [cusS] activates FXN63_08160 [cusR]/FXN63_04965 [cusR] by phosphorylation.
* baeS activates FXN63_07770 [baeR] by phosphorylation.
* FXN63_07770 [baeR] represses expression of FXN63_01650 [mdtA]/FXN63_03740 [mdtA], FXN63_01655 [mdtB]/FXN63_03745 [mdtB] and FXN63_01660 [mdtC]/FXN63_03750 [mdtC].
* L-Noradrenaline/L-Adrenaline activates FXN63_12435 [qseC].
* FXN63_12435 [qseC] activates FXN63_12440 [qseB] by phosphorylation.
* FXN63_12440 [qseB] induces expression of FXN63_16400 [fliC], FXN63_16280 [fliA], motA, flhD and flhC.
* Potassium cation activates FXN63_17860 [kdpD].
* FXN63_17860 [kdpD] activates kdpE by phosphorylation.
* kdpE induces expression of kdpA, kdpB and kdpC.
* FXN63_20390 [tctE] activates FXN63_20385 [tctD]/FXN63_21805 [tctD] by phosphorylation.
* FXN63_20385 [tctD]/FXN63_21805 [tctD] induces expression of FXN63_20405 [tctA] group (FXN63_20405 [tctA], FXN63_04450 [tctA], FXN63_15375 [tctA], FXN63_00720 [tctA], FXN63_05875 [tctA]), FXN63_20400 [tctB] group (FXN63_20400 [tctB], FXN63_04445 [tctB], FXN63_15380 [tctB], FXN63_00725 [tctB]) and FXN63_20395 [tctC]/FXN63_04440 [tctC]/FXN63_00730 [tctC].
* FXN63_10725 [glnD] activates FXN63_18175 [glnB].
* FXN63_18175 [glnB] activates FXN63_08115 [glnL].
* FXN63_08115 [glnL] activates ntrC by phosphorylation.
* Zinc cation/Lead is linked to FXN63_13095 [zraS] (relation type not given).
* Nitrogen is linked to FXN63_08115 [glnL] and FXN63_00890 [ntrY] (relation type not given).
* FXN63_00890 [ntrY] activates FXN63_00895 [ntrX] by phosphorylation.
* Succinate/(S)-Malate/L-Aspartate is linked to FXN63_20245 [dctB] (relation type not given).
* FXN63_20245 [dctB] activates FXN63_20250 [dctD] by phosphorylation.
* FXN63_20250 [dctD] induces expression of FXN63_20240 [dctA].
* FXN63_05370 [rpoN]/FXN63_23910 [rpoN] induces expression of FXN63_19155 [pilA].
* L-Noradrenaline/L-Adrenaline is linked to FXN63_12435 [qseC] (relation type not given).
* The complex of FXN63_16310 [cheA]/FXN63_10855 [cheA]/FXN63_21240 [cheA] + FXN63_04730 [aer] group (FXN63_04730 [aer], FXN63_26630 [mcp], FXN63_15860 [mcp], FXN63_23570 [mcp], FXN63_00325 [mcp], FXN63_00405 [mcp], FXN63_00605 [mcp], FXN63_01270 [mcp], FXN63_01275 [mcp], FXN63_01280 [mcp], FXN63_01285 [mcp], FXN63_01290 [mcp], FXN63_01295 [mcp], FXN63_01305 [mcp], FXN63_16305 [mcp], FXN63_17380 [mcp], FXN63_15040 [mcp], FXN63_16685 [mcp], FXN63_17805 [mcp], FXN63_11115 [mcp], FXN63_16895 [mcp], FXN63_16900 [mcp], FXN63_16905 [mcp], FXN63_20585 [mcp], FXN63_20955 [mcp], FXN63_21210 [mcp], FXN63_21215 [mcp], FXN63_21220 [mcp], FXN63_21225 [mcp], FXN63_21230 [mcp], FXN63_21255 [mcp], FXN63_22605 [mcp], FXN63_22610 [mcp], FXN63_22615 [mcp], FXN63_23675 [mcp], FXN63_23690 [mcp], FXN63_12700 [mcp], FXN63_24275 [mcp], FXN63_24285 [mcp], FXN63_25420 [mcp], FXN63_26085 [mcp], FXN63_26370 [mcp], FXN63_13365 [mcp], FXN63_09745 [mcp]) + FXN63_21235 [cheW] activates cheY/FXN63_21250 [cheY], FXN63_16185 [cheB] group (FXN63_16185 [cheB], FXN63_21190 [cheB], FXN63_22535 [cheB], FXN63_24460 [cheBR]) and FXN63_16325 [cheV] by phosphorylation.
* FXN63_16185 [cheB] group inhibits FXN63_04730 [aer] group by demethylation.
* FXN63_16190 [cheR] group (FXN63_16190 [cheR], FXN63_21200 [cheR], FXN63_22530 [cheR], FXN63_24460 [cheBR]) activates FXN63_04730 [aer] group by methylation.
* The complex of FXN63_13795 [wspA] + FXN63_13800 [wspB]/FXN63_13810 [wspD] + FXN63_13815 [wspE] activates FXN63_13825 [wspR] and FXN63_13820 [wspF] by phosphorylation.
* FXN63_13820 [wspF] inhibits FXN63_13795 [wspA] by demethylation.
* FXN63_13825 [wspR] is linked to 3',5'-Cyclic diGMP (relation type not given).
* FXN63_13805 [wspC] activates FXN63_13795 [wspA] by methylation.
* FXN63_12270 [regB] activates FXN63_12265 [regA] by phosphorylation.
* FXN63_12265 [regA] induces expression of FXN63_22800 [CYC], petA, FXN63_02930 [CYTB], FXN63_02935 [CYC1], ccoN, ccoO, FXN63_05545 [ccoQ], ccoP, FXN63_26050 [cydA], cydB and cydX.
* flgM inhibits FXN63_16280 [fliA].

[Genes]
* phoR (FXN63_24595): phosphate regulon sensor histidine kinase PhoR [K07636; EC 2.7.13.3]
* phoB (FXN63_24590): phosphate regulon transcriptional regulatory protein PhoB [K07657]
* FXN63_00670: phosphodiesterase [K01113; EC 3.1.3.1]
* FXN63_21150: alkaline phosphatase [K01113; EC 3.1.3.1]
* pstS (FXN63_06750): phosphate ABC transporter substrate-binding protein PstS [K02040]
* FXN63_10660: HAMP domain-containing protein [K07638; EC 2.7.13.3]
* ompR (FXN63_10665): two-component system response regulator OmpR [K07659]
* FXN63_09895: Do family serine endopeptidase [K04771; EC 3.4.21.107]
* FXN63_14690: Do family serine endopeptidase [K04771; EC 3.4.21.107]
* baeS (FXN63_07765): sensor histidine kinase efflux regulator BaeS [K07642; EC 2.7.13.3]
* FXN63_07770: response regulator [K07664]
* FXN63_01650: MdtA/MuxA family multidrug efflux RND transporter periplasmic adaptor subunit [K07799]
* FXN63_03740: MdtA/MuxA family multidrug efflux RND transporter periplasmic adaptor subunit [K07799]
* FXN63_01655: multidrug efflux RND transporter permease subunit [K07788]
* FXN63_03745: MdtB/MuxB family multidrug efflux RND transporter permease subunit [K07788]
* FXN63_01660: MMPL family transporter [K07789]
* FXN63_03750: multidrug efflux RND transporter permease subunit [K07789]
* FXN63_08155: heavy metal sensor histidine kinase [K07644; EC 2.7.13.3]
* FXN63_04960: heavy metal sensor histidine kinase [K07644; EC 2.7.13.3]
* FXN63_08160: response regulator [K07665]
* FXN63_04965: response regulator [K07665]
* FXN63_12435: two-component sensor histidine kinase [K07645; EC 2.7.13.3]
* FXN63_12440: response regulator [K07666]
* flhD (FXN63_16350): flagellar transcriptional regulator FlhD [K02403]
* flhC (FXN63_16345): flagellar transcriptional regulator FlhC [K02402]
* FXN63_16400: flagellin [K02406]
* FXN63_16280: RNA polymerase sigma factor FliA [K02405]
* motA (FXN63_16335): flagellar motor stator protein MotA [K02556]
* FXN63_17860: sensor histidine kinase KdpD [K07646; EC 2.7.13.3]
* kdpE (FXN63_17865): two-component system response regulator KdpE [K07667]
* kdpA (FXN63_17845): potassium-transporting ATPase subunit KdpA [K01546]
* kdpB (FXN63_17850): potassium-transporting ATPase subunit KdpB [K01547; EC 7.2.2.6]
* kdpC (FXN63_17855): potassium-transporting ATPase subunit KdpC [K01548]
* FXN63_20390: sensor histidine kinase [K07649; EC 2.7.13.3]
* FXN63_20385: response regulator [K07774]
* FXN63_21805: response regulator transcription factor [K07774]
* FXN63_20405: tripartite tricarboxylate transporter permease [K07793]
* FXN63_04450: tripartite tricarboxylate transporter permease [K07793]
* FXN63_15375: tripartite tricarboxylate transporter permease [K07793]
* FXN63_00720: tripartite tricarboxylate transporter permease [K07793]
* FXN63_05875: tripartite tricarboxylate transporter permease [K07793]
* FXN63_20400: tripartite tricarboxylate transporter TctB family protein [K07794]
* FXN63_04445: tripartite tricarboxylate transporter TctB family protein [K07794]
* FXN63_15380: tripartite tricarboxylate transporter TctB family protein [K07794]
* FXN63_00725: tripartite tricarboxylate transporter TctB family protein [K07794]
* FXN63_20395: tripartite tricarboxylate transporter substrate binding protein [K07795]
* FXN63_04440: tripartite tricarboxylate transporter substrate binding protein [K07795]
* FXN63_00730: tripartite tricarboxylate transporter substrate binding protein BugD [K07795]
* FXN63_02745: heme A synthase [K02259; EC 1.17.99.9]
* dnaA (FXN63_00005): chromosomal replication initiator protein DnaA [K02313]
* mprF (FXN63_17740): bifunctional lysylphosphatidylglycerol flippase/synthetase MprF [K14205; EC 2.3.2.3]
* FXN63_25800: OprD family porin [K18093; EC 3.4.21.-]
* ddpX (FXN63_13630): D-alanyl-D-alanine dipeptidase [K08641; EC 3.4.13.22]
* FXN63_22780: TonB-dependent siderophore receptor [K19611]
* FXN63_10025: CoA ester lyase [K01644; EC 4.1.3.34]
* FXN63_11650: CoA ester lyase [K01644; EC 4.1.3.34]
* FXN63_04140: CoA ester lyase [K01644; EC 4.1.3.34]
* FXN63_18295: LytTR family transcriptional regulator [K08083]
* FXN63_02470: HAMP domain-containing protein [K07673; EC 2.7.13.3]
* FXN63_02475: response regulator [K07684]
* FXN63_02435: nitrate reductase subunit alpha [K00370; EC 1.7.5.1, 1.7.99.-]
* narH (FXN63_02440): nitrate reductase subunit beta [K00371; EC 1.7.5.1, 1.7.99.-]
* narI (FXN63_02450): respiratory nitrate reductase subunit gamma [K00374; EC 1.7.5.1, 1.7.99.-]
* narJ (FXN63_02445): nitrate reductase molybdenum cofactor assembly chaperone [K00373]
* FXN63_16200: response regulator transcription factor [K07689]
* FXN63_17570: response regulator transcription factor [K07689]
* FXN63_07130: Flp family type IVb pilin [K02651]
* FXN63_07135: Flp family type IVb pilin [K02651]
* cpaB (FXN63_07155): Flp pilus assembly protein CpaB [K02279]
* cpaB (FXN63_18350): Flp pilus assembly protein CpaB [K02279]
* FXN63_07160: type II and III secretion system protein family protein [K02280]
* FXN63_18345: secretion protein [K02280]
* FXN63_07165: pilus assembly protein CpaE [K02282]
* FXN63_07170: CpaF family protein [K02283; EC 7.4.2.8]
* FXN63_18340: FHA domain-containing protein [K02283; EC 7.4.2.8]
* FXN63_07175: type II secretion system F family protein [K12510]
* FXN63_18335: pilus assembly protein [K12510]
* FXN63_07180: type II secretion system F family protein [K12511]
* FXN63_18330: type II secretion system F family protein [K12511]
* FXN63_07185: pilus assembly protein [K27079]
* FXN63_07195: hypothetical protein [K27080]
* FXN63_10725: [protein-PII] uridylyltransferase [K00990; EC 2.7.7.59]
* FXN63_18175: P-II family nitrogen regulator [K04751]
* FXN63_08115: PAS domain-containing protein [K07708; EC 2.7.13.3]
* ntrC (FXN63_08120): nitrogen regulation protein NR(I) [K07712]
* FXN63_00890: HAMP domain-containing protein [K13598; EC 2.7.13.3]
* FXN63_00895: response regulator [K13599]
* FXN63_13095: sensor histidine kinase [K07709; EC 2.7.13.3]
* FXN63_19425: short-chain fatty acid transporter [K02106]
* FXN63_01220: acetyl-CoA C-acyltransferase [K00626; EC 2.3.1.9]
* FXN63_10345: acetyl-CoA C-acyltransferase family protein [K00626; EC 2.3.1.9]
* FXN63_17215: acetyl-CoA acetyltransferase [K00626; EC 2.3.1.9]
* FXN63_06735: acetyl-CoA acetyltransferase [K00626; EC 2.3.1.9]
* FXN63_12160: thiolase family protein [K00626; EC 2.3.1.9]
* FXN63_12850: acetyl-CoA C-acyltransferase [K00626; EC 2.3.1.9]
* FXN63_20245: sensor histidine kinase [K10125; EC 2.7.13.3]
* FXN63_20250: sigma-54-dependent Fis family transcriptional regulator [K10126]
* FXN63_20240: dicarboxylate/amino acid:cation symporter [K11103]
* FXN63_05370: RNA polymerase factor sigma-54 [K03092]
* FXN63_23910: RNA polymerase factor sigma-54 [K03092]
* FXN63_19155: hypothetical protein [K02650]
* FXN63_16190: protein-glutamate O-methyltransferase CheR [K00575; EC 2.1.1.80]
* FXN63_21200: protein-glutamate O-methyltransferase CheR [K00575; EC 2.1.1.80]
* FXN63_22530: protein-glutamate O-methyltransferase CheR [K00575; EC 2.1.1.80]
* FXN63_24460: PAS domain S-box protein [K13924; EC 2.1.1.80, 3.1.1.61]
* FXN63_26630: methyl-accepting chemotaxis protein [K03406]
* FXN63_15860: methyl-accepting chemotaxis protein [K03406]
* FXN63_23570: methyl-accepting chemotaxis protein [K03406]
* FXN63_00325: methyl-accepting chemotaxis protein [K03406]
* FXN63_00405: methyl-accepting chemotaxis protein [K03406]
* FXN63_00605: PAS domain S-box protein [K03406]
* FXN63_01270: methyl-accepting chemotaxis protein [K03406]
* FXN63_01275: methyl-accepting chemotaxis protein [K03406]
* FXN63_01280: methyl-accepting chemotaxis protein [K03406]
* FXN63_01285: methyl-accepting chemotaxis protein [K03406]
* FXN63_01290: methyl-accepting chemotaxis protein [K03406]
* FXN63_01295: methyl-accepting chemotaxis protein [K03406]
* FXN63_01305: methyl-accepting chemotaxis protein [K03406]
* FXN63_16305: methyl-accepting chemotaxis protein [K03406]
* FXN63_17380: methyl-accepting chemotaxis protein [K03406]
* FXN63_15040: PAS domain S-box protein [K03406]
* FXN63_16685: methyl-accepting chemotaxis protein [K03406]
* FXN63_17805: methyl-accepting chemotaxis protein [K03406]
* FXN63_11115: methyl-accepting chemotaxis protein [K03406]
* FXN63_16895: methyl-accepting chemotaxis protein [K03406]
* FXN63_16900: methyl-accepting chemotaxis protein [K03406]
* FXN63_16905: methyl-accepting chemotaxis protein [K03406]
* FXN63_20585: methyl-accepting chemotaxis protein [K03406]
* FXN63_20955: methyl-accepting chemotaxis protein [K03406]
* FXN63_21210: methyl-accepting chemotaxis protein [K03406]
* FXN63_21215: methyl-accepting chemotaxis protein [K03406]
* FXN63_21220: methyl-accepting chemotaxis protein [K03406]
* FXN63_21225: methyl-accepting chemotaxis protein [K03406]
* FXN63_21230: HAMP domain-containing protein [K03406]
* FXN63_21255: methyl-accepting chemotaxis protein [K03406]
* FXN63_22605: HAMP domain-containing protein [K03406]
* FXN63_22610: HAMP domain-containing protein [K03406]
* FXN63_22615: HAMP domain-containing protein [K03406]
* FXN63_23675: PAS domain S-box protein [K03406]
* FXN63_23690: PAS domain S-box protein [K03406]
* FXN63_12700: PAS domain S-box protein [K03406]
* FXN63_24275: methyl-accepting chemotaxis protein [K03406]
* FXN63_24285: methyl-accepting chemotaxis protein [K03406]
* FXN63_25420: methyl-accepting chemotaxis protein [K03406]
* FXN63_26085: methyl-accepting chemotaxis protein [K03406]
* FXN63_26370: PAS domain S-box protein [K03406]
* FXN63_13365: methyl-accepting chemotaxis protein [K03406]
* FXN63_09745: methyl-accepting chemotaxis protein [K03406]
* FXN63_04730: methyl-accepting chemotaxis protein [K03776]
* FXN63_21235: purine-binding chemotaxis protein CheW [K03408]
* FXN63_16310: chemotaxis protein CheA [K03407; EC 2.7.13.3]
* FXN63_10855: hypothetical protein [K03407; EC 2.7.13.3]
* FXN63_21240: chemotaxis protein CheA [K03407; EC 2.7.13.3]
* cheY (FXN63_16320): chemotaxis protein CheY [K03413]
* FXN63_21250: response regulator [K03413]
* FXN63_16185: chemotaxis protein CheB [K03412; EC 3.1.1.61, 3.5.1.44]
* FXN63_21190: chemotaxis response regulator protein-glutamate methylesterase [K03412; EC 3.1.1.61, 3.5.1.44]
* FXN63_22535: chemotaxis protein CheB [K03412; EC 3.1.1.61, 3.5.1.44]
* FXN63_16325: chemotaxis protein CheV [K03415]
* FXN63_13805: chemotaxis protein CheR [K13486]
* FXN63_13795: methyl-accepting chemotaxis protein [K13487]
* FXN63_13800: purine-binding chemotaxis protein CheW [K13488]
* FXN63_13810: purine-binding chemotaxis protein CheW [K13489]
* FXN63_13815: hybrid sensor histidine kinase/response regulator [K13490]
* FXN63_13820: chemotaxis response regulator protein-glutamate methylesterase [K13491; EC 3.1.1.61]
* FXN63_13825: diguanylate cyclase [K11444; EC 2.7.7.65]
* FXN63_09965: GAF domain-containing protein [K11354; EC 2.7.13.3]
* FXN63_19480: TRAP transporter large permease [K11690]
* FXN63_26545: TRAP transporter large permease [K11690]
* FXN63_23425: amino acid ABC transporter ATP-binding protein [K10004; EC 7.4.2.1]
* FXN63_07415: amino acid ABC transporter permease [K10002]
* FXN63_23430: ABC transporter permease subunit [K10002]
* FXN63_07410: amino acid ABC transporter permease [K10003]
* FXN63_23435: amino acid ABC transporter permease [K10003]
* FXN63_07405: transporter substrate-binding domain-containing protein [K10001]
* FXN63_23440: amino acid ABC transporter substrate-binding protein [K10001]
* FXN63_16035: type II asparaginase [K05597; EC 3.5.1.38]
* FXN63_01605: Crp/Fnr family transcriptional regulator [K10914]
* FXN63_18060: Crp/Fnr family transcriptional regulator [K10914]
* FXN63_24585: Crp/Fnr family transcriptional regulator [K10914]
* FXN63_12270: HAMP domain-containing histidine kinase [K15011; EC 2.7.13.3]
* FXN63_12265: response regulator transcription factor [K15012]
* petA (FXN63_02925): ubiquinol-cytochrome c reductase iron-sulfur subunit [K00411; EC 7.1.1.8]
* FXN63_02930: cytochrome bc complex cytochrome b subunit [K00412]
* FXN63_02935: cytochrome c1 [K00413]
* FXN63_22800: c-type cytochrome [K08738]
* ccoN (FXN63_05535): cytochrome-c oxidase, cbb3-type subunit I [K00404; EC 7.1.1.9]
* ccoO (FXN63_05540): cytochrome-c oxidase, cbb3-type subunit II [K00405]
* FXN63_05545: cbb3-type cytochrome c oxidase subunit 3 [K00407]
* ccoP (FXN63_05550): cytochrome-c oxidase, cbb3-type subunit III [K00406]
* FXN63_26050: cytochrome bd-I ubiquinol oxidase subunit CydA [K00425; EC 7.1.1.7]
* cydB (FXN63_26055): cytochrome d ubiquinol oxidase subunit II [K00426; EC 7.1.1.7]
* cydX (FXN63_26060): cytochrome bd-I oxidase subunit CydX [K00424; EC 7.1.1.7]
* FXN63_22950: TolC family outer membrane protein [K12340]
* FXN63_17965: class I SAM-dependent methyltransferase [K19620]
* FXN63_16120: hypothetical protein [K01991]
* FXN63_20340: polysaccharide transporter [K01991]
* FXN63_08690: low molecular weight phosphotyrosine protein phosphatase [K25307; EC 3.1.3.48]
* FXN63_16125: hypothetical protein [K25307; EC 3.1.3.48]
* FXN63_16115: polysaccharide biosynthesis tyrosine autokinase [K16692; EC 2.7.10.3]
* FXN63_13370: glycoside hydrolase family 5 protein [K01179; EC 3.2.1.4]
* FXN63_22135: sigma-70 family RNA polymerase sigma factor [K23514]
* FXN63_01640: sigma-70 family RNA polymerase sigma factor [K23514]
* FXN63_17790: sigma-70 family RNA polymerase sigma factor [K23514]
* FXN63_03305: sigma-70 family RNA polymerase sigma factor [K23514]
* FXN63_12840: sigma-70 family RNA polymerase sigma factor [K23514]
* FXN63_11885: sigma-70 family RNA polymerase sigma factor [K23514]
* FXN63_04335: sigma-70 family RNA polymerase sigma factor [K23514]
* FXN63_16870: sigma-70 family RNA polymerase sigma factor [K23514]
* FXN63_15720: sigma-70 family RNA polymerase sigma factor [K23514]
* FXN63_03310: FecR family protein [K07165]
* FXN63_05195: Fe2+-dicitrate sensor protein [K07165]
* FXN63_00985: DUF4880 domain-containing protein [K07165]
* FXN63_05570: DUF4880 domain-containing protein [K07165]
* FXN63_01635: DUF4880 domain-containing protein [K07165]
* FXN63_14405: DUF4880 domain-containing protein [K07165]
* FXN63_20145: DUF4880 domain-containing protein [K07165]
* FXN63_15830: DUF4880 domain-containing protein [K07165]
* FXN63_16865: DUF4880 domain-containing protein [K07165]
* FXN63_17780: DUF4880 domain-containing protein [K07165]
* FXN63_17795: DUF4880 domain-containing protein [K07165]
* FXN63_17955: DUF4880 domain-containing protein [K07165]
* FXN63_18280: DUF4880 domain-containing protein [K07165]
* FXN63_19680: DUF4880 domain-containing protein [K07165]
* FXN63_11890: DUF4880 domain-containing protein [K07165]
* FXN63_22130: DUF4880 domain-containing protein [K07165]
* FXN63_12835: FecR family protein [K07165]
* FXN63_12915: DUF4974 domain-containing protein [K07165]
* FXN63_04340: DUF4880 domain-containing protein [K07165]
* FXN63_25945: DUF4880 domain-containing protein [K07165]
* FXN63_15725: DUF4880 domain-containing protein [K07165]
* FXN63_24135: iron dicitrate transport regulator FecR [K07165]
* flgM (FXN63_16270): flagellar biosynthesis anti-sigma factor FlgM [K02398]
